# Chromatin organisation > post-translational histone modification

Organism: Eragrostis curvula
Source: MapMan bin assignment (PLAZA 5.0)

Chromatin organisation > post-translational histone modification > histone acetylation (29):
EJB05_43326, EJB05_25314, EJB05_02394, EJB05_52062, EJB05_36840, EJB05_19680, EJB05_29017, EJB05_11564, EJB05_56982, EJB05_50063, EJB05_44684, EJB05_52061, EJB05_08053, EJB05_08294, EJB05_49764, EJB05_49757, EJB05_56398, EJB05_04508, EJB05_41036, EJB05_10833, EJB05_41055, EJB05_30842, EJB05_55484, EJB05_16034, EJB05_36637,
EJB05_18683, EJB05_53979, EJB05_56983, EJB05_46408

Chromatin organisation > post-translational histone modification > histone deacetylation (33):
EJB05_02524 EJB05_02525 EJB05_02535 EJB05_02554 EJB05_02664 EJB05_11436 EJB05_15055 EJB05_16080 EJB05_16111 EJB05_16129 EJB05_17567 EJB05_18025 EJB05_24801 EJB05_24900 EJB05_25433 EJB05_28843 EJB05_31937 EJB05_31942 EJB05_34159 EJB05_35750 EJB05_38139 EJB05_40415 EJB05_41317 EJB05_41387 EJB05_43013
EJB05_47161 EJB05_47248 EJB05_49737 EJB05_50555 EJB05_53278 EJB05_55485 EJB05_55846 EJB05_58123

Chromatin organisation > post-translational histone modification > histone lysine methylation (110):
EJB05_23224, EJB05_20741, EJB05_43543, EJB05_19109, EJB05_00826, EJB05_18950, EJB05_48380, EJB05_09842, EJB05_57943, EJB05_28901, EJB05_51090, EJB05_34095, EJB05_29569, EJB05_27381, EJB05_45299, EJB05_19698, EJB05_16800, EJB05_31354, EJB05_42062, EJB05_25106, EJB05_00949, EJB05_00816, EJB05_39727, EJB05_05460, EJB05_06644,
EJB05_05765, EJB05_48883, EJB05_25522, EJB05_02224, EJB05_29550, EJB05_05745, EJB05_25438, EJB05_11692, EJB05_24063, EJB05_15282, EJB05_20854, EJB05_42063, EJB05_32606, EJB05_15558, EJB05_09927, EJB05_06942, EJB05_39701, EJB05_46039, EJB05_04763, EJB05_06659, EJB05_20102, EJB05_40869, EJB05_52073, EJB05_22685, EJB05_31376,
EJB05_07991, EJB05_38400, EJB05_15944, EJB05_06903, EJB05_42541, EJB05_08679, EJB05_17630, EJB05_25250, EJB05_00825, EJB05_09693, EJB05_48870, EJB05_48371, EJB05_04466, EJB05_53471, EJB05_07615, EJB05_31147, EJB05_04960, EJB05_15875, EJB05_31151, EJB05_06329, EJB05_40312, EJB05_03139, EJB05_19287, EJB05_01466, EJB05_15873,
EJB05_05478, EJB05_28978, EJB05_36956, EJB05_49832, EJB05_49799, EJB05_19599, EJB05_11815, EJB05_44457, EJB05_16832, EJB05_44663, EJB05_32621, EJB05_09936, EJB05_07896, EJB05_54972, EJB05_19639, EJB05_21306, EJB05_29544, EJB05_15230, EJB05_34744, EJB05_09736, EJB05_55655, EJB05_43519, EJB05_28235, EJB05_48370, EJB05_06664,
EJB05_42540, EJB05_19277, EJB05_15942, EJB05_18037, EJB05_42916, EJB05_47087, EJB05_01332, EJB05_42510, EJB05_22694, EJB05_51127

Chromatin organisation > post-translational histone modification > histone arginine methylation (5):
EJB05_10601, EJB05_31174, EJB05_42761, EJB05_42774, EJB05_43624

Chromatin organisation > post-translational histone modification > histone phosphorylation (16):
EJB05_33059, EJB05_00021, EJB05_15108, EJB05_31047, EJB05_16810, EJB05_33040, EJB05_16827, EJB05_54707, EJB05_30987, EJB05_04097, EJB05_04320, EJB05_57624, EJB05_17012, EJB05_10967, EJB05_10943, EJB05_15161

Chromatin organisation > post-translational histone modification > PRC1 bifunctional histone ubiquitination and methylation reader complex (44):
EJB05_15424, EJB05_49013, EJB05_54235, EJB05_55802, EJB05_52491, EJB05_23522, EJB05_15423, EJB05_33444, EJB05_49570, EJB05_35214, EJB05_04016, EJB05_50339, EJB05_05583, EJB05_10530, EJB05_55105, EJB05_44471, EJB05_00570, EJB05_28543, EJB05_35097, EJB05_55809, EJB05_16666, EJB05_31392, EJB05_33405, EJB05_11345, EJB05_50816,
EJB05_21214, EJB05_21232, EJB05_05969, EJB05_02817, EJB05_42912, EJB05_18163, EJB05_35555, EJB05_03841, EJB05_15536, EJB05_15462, EJB05_11779, EJB05_23520, EJB05_22356, EJB05_52499, EJB05_58010, EJB05_36219, EJB05_15464, EJB05_35216, EJB05_04575

Identifier: 12.3
Parent bin: Chromatin organisation
Child terms with annotated genes: Chromatin organisation > post-translational histone modification > histone acetylation (29); Chromatin organisation > post-translational histone modification > histone deacetylation (33); Chromatin organisation > post-translational histone modification > histone lysine methylation (110); Chromatin organisation > post-translational histone modification > histone arginine methylation (5); Chromatin organisation > post-translational histone modification > histone phosphorylation (16); Chromatin organisation > post-translational histone modification > PRC1 bifunctional histone ubiquitination and methylation reader complex (44)
